Organism: Spirochaeta africana DSM 8902, genome GCF_000242595.2 (Spirochaetota); 1 of 1 orthologous groups of one pathway present.

- Eda, 2-keto-3-deoxy-6-phosphogluconate aldolase (COG0800; EC 4.1.2.14): SPIAF_RS09165 (WP_014455892.1, 210 aa)

Pathway or system: Entner-Doudoroff pathway.
